Pathway: RNA polymerase - Aliiglaciecola sp. LCG003
KEGG pathway alii03020
Organism: Aliiglaciecola sp. LCG003 (Prokaryotes > Bacteria > other Gammaproteobacteria > Aliiglaciecola)
Genes are placed on KEGG's reference pathway by orthology. The organism may not use every step.
Class: Genetic Information Processing > Transcription

Genes:
rpoB (QR722_02095): DNA-directed RNA polymerase subunit beta [K03043; EC 2.7.7.6]
rpoC (QR722_02100): DNA-directed RNA polymerase subunit beta' [K03046; EC 2.7.7.6]
rpoA (QR722_03775): DNA-directed RNA polymerase subunit alpha [K03040; EC 2.7.7.6]
rpoZ (QR722_00665): DNA-directed RNA polymerase subunit omega [K03060; EC 2.7.7.6]
